Pathway: Mannose type O-glycan biosynthesis - Mycolicibacter minnesotensis
KEGG pathway mmin00515
Organism: Mycolicibacter minnesotensis (Prokaryotes > Bacteria > Actinomycetota > Mycolicibacter)
Derived from the reference map by orthology, which does not show that the pathway is active here.
Class: Metabolism > Glycan biosynthesis and metabolism

Biosynthesis of mammalian O-mannosyl glycans is initiated by the transfer of mannose from mannose-P-Dol to serine or threonine residue, followed by extensions with N-acetylglucosamine (GlcNAc) and galactose (Gal) to generate core M1, M2 and M3 glycans. Core M1 and M2 glycans can then be further attached by fucose residues, sialic acid terminals and sulfatded glucuroinc acid terminals. Core M3 glycan is involved in the synthesis of alpha-dystroglycan, a heavily glycosylated protein found in muscle and brain tissues. Core M3 glycan contains a tandem repeat of ribitol 5-phosphate (Rbo5P) and -alpha3-GlcA-beta3-Xyl- repeating structures. Defects of genes encoding core glycans and modified core M3 glycans are associated with various congenital diseases, such as muscular dystrophies caused by reduced O-mannosylation of alpha-dystroglycan in skeletal muscles.

Reactions:
Dolichyl phosphate D-mannose + [Protein]-L-serine => (Man)1 (Ser/Thr)1. Dolichyl phosphate D-mannose + [Protein]-L-serine <=> Dolichyl phosphate + G13027 (R07620, EC 2.4.1.109). Catalysed by dolichyl-phosphate-mannose-protein mannosyltransferase: MMIN_25960.
